5-methoxycarbonylmethyl-2-thiouridine-tRNA biosynthesis in Plasmodium ovale wallikeri

Class: tRNA modification. Proteins placed by automatic annotation (unreviewed entries).

Other members. Genes: POVWA1_028710 (A0A1A8YVW4), POVWA1_038650 (A0A1A8Z6C8)
